Enzyme classification > EC_1 oxidoreductases > EC_1.5 oxidoreductase acting on CH-NH group of donor
Calamus simplicifolius, MapMan bin assignment (PLAZA 5.0)

Identifier: 50.1.5
Parent bin: Enzyme classification > EC_1 oxidoreductases

Genes assigned to this bin (2):
- CALSI_Maker00012610
- CALSI_Maker00019992
